L-proline biosynthesis in Hymenobacter luteus

Class: Amino-acid biosynthesis. Proteins placed by automatic annotation (unreviewed entries).

Sub-pathway: L-proline from L-glutamate 5-semialdehyde
Step 1 of 1: pyrroline-5-carboxylate reductase (EC 1.5.1.2). Genes: proC (HNQ93_002268, A0A7W9WBV6)
  L-proline + NADP(+) = (S)-1-pyrroline-5-carboxylate + NADPH + 2 H(+) [RHEA:14109]
  L-proline + NAD(+) = (S)-1-pyrroline-5-carboxylate + NADH + 2 H(+) [RHEA:14105]

Not placed at a step:
Other members. Genes: HNQ93_000904 (A0A7W9W9V4)
